Transcriptional Regulation by NPAS4

Organism: Rattus norvegicus
Source: Reactome R-RNO-9634815

Inferred computationally, by protein orthology, from the curated human pathway; names of forms and residue numbers follow that pathway's proteins.

References, PMID: 24024041, 26987258, 29915698, 22194569, 34418347, 29227584, 29429933, 33335473, 29298418, 14701734, 18815592, 19680447, 24855953, 26635026, 26690124

Part of: Generic Transcription Pathway
Sub-pathways:
- NPAS4 regulates expression of target genes

Genes (sub-pathways included) (5): Arnt, Arnt2, Bmal1, Maged1, Npas4